IDH3G: predicted functional interactions
Reactome functional interaction network. Organism: Homo sapiens.

IDH3G has a predicted functional interaction (classifier score) with ACO2 (0.99), CS (0.94), IDH1 (0.92), IDH2 (0.94), SDHB (0.91), SUCLG1 (0.89).